Riboflavin metabolism - Halothiobacillus neapolitanus
KEGG pathway hna00740
Organism: Halothiobacillus neapolitanus (Prokaryotes > Bacteria > other Gammaproteobacteria > Halothiobacillus)
Derived from the reference map by orthology, which does not show that the pathway is active here.
Class: Metabolism > Metabolism of cofactors and vitamins

[Riboflavin biosynthesis, plants and bacteria, GTP => riboflavin/FMN/FAD (module M00125, partly present)]
Step 1: GTP => 2,5-Diamino-6-(5-phospho-D-ribosylamino)pyrimidin-4(3H)-one. GTP + 4 H2O <=> Formate + 2,5-Diamino-6-(5-phospho-D-ribosylamino)pyrimidin-4(3H)-one + 2 Orthophosphate (R00425, EC 3.5.4.25). Catalysed by 3,4-dihydroxy 2-butanone 4-phosphate synthase / GTP cyclohydrolase II: Hneap_1867.
Step 2: 2,5-Diamino-6-(5-phospho-D-ribosylamino)pyrimidin-4(3H)-one => 5-Amino-6-(5'-phosphoribosylamino)uracil. 2,5-Diamino-6-(5-phospho-D-ribosylamino)pyrimidin-4(3H)-one + H2O <=> 5-Amino-6-(5'-phosphoribosylamino)uracil + Ammonia (R03459, EC 3.5.4.26). Catalysed by diaminohydroxyphosphoribosylaminopyrimidine deaminase / 5-amino-6-(5-phosphoribosylamino)uracil reductase: Hneap_1869.
Step 3: 5-Amino-6-(5'-phosphoribosylamino)uracil => 5-Amino-6-(5'-phospho-D-ribitylamino)uracil. 5-Amino-6-(5'-phospho-D-ribitylamino)uracil + NADP+ <=> 5-Amino-6-(5'-phosphoribosylamino)uracil + NADPH + H+ (R03458, EC 1.1.1.193). Catalysed by diaminohydroxyphosphoribosylaminopyrimidine deaminase / 5-amino-6-(5-phosphoribosylamino)uracil reductase: Hneap_1869.
Step 4: 5-Amino-6-(5'-phospho-D-ribitylamino)uracil => 5-Amino-6-(1-D-ribitylamino)uracil. Reaction R07280. No gene is listed for this step.
Step 5: New starting compound: D-Ribulose 5-phosphate => L-3,4-Dihydroxybutan-2-one 4-phosphate. D-Ribulose 5-phosphate <=> L-3,4-Dihydroxybutan-2-one 4-phosphate + Formate (R07281, EC 4.1.99.12). Catalysed by 3,4-dihydroxy 2-butanone 4-phosphate synthase / GTP cyclohydrolase II: Hneap_1867.
Step 6: 5-Amino-6-(1-D-ribitylamino)uracil + L-3,4-Dihydroxybutan-2-one 4-phosphate => 6,7-Dimethyl-8-(D-ribityl)lumazine. 5-Amino-6-(1-D-ribitylamino)uracil + L-3,4-Dihydroxybutan-2-one 4-phosphate <=> 6,7-Dimethyl-8-(D-ribityl)lumazine + 2 H2O + Orthophosphate (R04457, EC 2.5.1.78). Catalysed by 6,7-dimethyl-8-ribityllumazine synthase: Hneap_1866.
Step 7: 6,7-Dimethyl-8-(D-ribityl)lumazine => Riboflavin. 2 6,7-Dimethyl-8-(D-ribityl)lumazine <=> Riboflavin + 5-Amino-6-(1-D-ribitylamino)uracil (R00066, EC 2.5.1.9). Catalysed by riboflavin synthase: Hneap_1868.
Step 8: Riboflavin => FMN. ATP + Riboflavin <=> ADP + FMN (R00549, EC 2.7.1.26). Catalysed by riboflavin kinase / FMN adenylyltransferase: Hneap_0200.
Step 9: FMN => FAD. ATP + FMN <=> Diphosphate + FAD (R00161, EC 2.7.7.2). Catalysed by riboflavin kinase / FMN adenylyltransferase: Hneap_0200.

[Further reactions]
* Dimethylallyl diphosphate => Dimethylallyl phosphate. Dimethylallyl diphosphate + H2O <=> Dimethylallyl phosphate + Orthophosphate (R12896, EC 3.6.1.-). Catalysed by ADP-ribose diphosphatase: Hneap_1063; phosphatase NudJ: Hneap_1947.
